Organism: Thauera aminoaromatica. Proteins placed by automatic annotation (unreviewed entries).

Member: lipid IVA 3-deoxy-D-manno-octulosonic acid transferase (EC 2.4.99.12). Genes: Tmz1t_3456 (C4KCV2)
  lipid IVA (E. coli) + CMP-3-deoxy-beta-D-manno-octulosonate = alpha-Kdo-(2->6)-lipid IVA (E. coli) + CMP + H(+) [RHEA:28066]

Pathway: LPS core biosynthesis (bacterial outer membrane biogenesis) in Thauera aminoaromatica.
